Organism: Desulfosediminicola ganghwensis IMCC35004, genome GCF_005116675.2 (Thermodesulfobacteriota); 4 of 6 orthologous groups of one pathway present.

- PpsA, Phosphoenolpyruvate synthase/pyruvate phosphate dikinase (COG0574; EC 2.7.9.1;EC 2.7.9.2): FCL45_RS05050 (WP_136797100.1, 748 aa), FCL45_RS14030 (WP_136795859.1, 817 aa), FCL45_RS17770 (WP_136798353.1, 822 aa), FCL45_RS20770 (WP_136796941.1, 1009 aa), FCL45_RS23760 (WP_136795161.1, 1429 aa)
- PckG, Phosphoenolpyruvate carboxykinase, GTP-dependent (COG1274; EC 4.1.1.32): FCL45_RS22080 (WP_136798111.1, 655 aa)
- FbpC, Fructose-1,6-bisphosphatase (COG3855; EC 3.1.3.11): FCL45_RS18970 (WP_136797794.1, 635 aa)
- SuhB, Archaeal fructose-1,6-bisphosphatase (COG0483; EC 3.1.3.11): FCL45_RS00620 (WP_136795373.1, 256 aa)
Not found in this genome: PckA (COG1866), Fbp (COG0158)

Pathway or system: Gluconeogenesis.
